Organism: Hyphomonas neptunium ATCC 15444. Proteins placed by automatic annotation (unreviewed entries).

Member: lipid IVA 3-deoxy-D-manno-octulosonic acid transferase (EC 2.4.99.12). Genes: kdtA (HNE_0701, Q0C4B3)
  lipid IVA (E. coli) + CMP-3-deoxy-beta-D-manno-octulosonate = alpha-Kdo-(2->6)-lipid IVA (E. coli) + CMP + H(+) [RHEA:28066]

Pathway: LPS core biosynthesis (bacterial outer membrane biogenesis) in Hyphomonas neptunium ATCC 15444.
